Organism: Brassica napus
Source: MapMan bin assignment (PLAZA 5.0)

Genes assigned to this bin (34):
A08p08240, BNapus_Darmor_BZH_scaffold_78p00120, C04p50020, A04p10370, A04p15720, C02p21520, C08p48970, A06p40790, C04p46270, C07p37120, C04p55840, C04p55860, C07p40960, C04p43880, BNapus_Darmor_BZH_scaffold_162p00130, A07p32910, A01p10280, A06p06270, A06p37390, A04p20150, A09p37740, A04p35140, A04p13110, C04p46860, C05p63430,
C08p49060, A05p43840, C09p45160, A04p12530, A06p26370, C06p39130, A10p12000, C01p12230, C05p27200

MapMan bin: Protein homeostasis > proteolysis > serine-type peptidase activities > S1-class protease (Deg)
Identifier: 19.4.2.3
Parent bin: Protein homeostasis > proteolysis > serine-type peptidase activities
